Pathway: Aminobenzoate degradation - Sphaerotilus microaerophilus
KEGG pathway smio00627
Organism: Sphaerotilus microaerophilus (Prokaryotes > Bacteria > Betaproteobacteria > Sphaerotilus)
Derived from the reference map by orthology, which does not show that the pathway is active here.
Class: Metabolism > Xenobiotics biodegradation and metabolism

[Reactions]
Anthranilate => Anthraniloyl-CoA. ATP + Anthranilate + CoA <=> AMP + Diphosphate + Anthraniloyl-CoA (R00982, EC 6.2.1.32). Catalysed by 2-aminobenzoate-CoA ligase: CATMQ487_42150.
Anthraniloyl-CoA => 2-Amino-5-oxocyclohex-1-enecarbonyl-CoA. Anthraniloyl-CoA + Oxygen + 2 NADH + 2 H+ <=> 2-Amino-5-oxocyclohex-1-enecarbonyl-CoA + H2O + 2 NAD+ (R03998, EC 1.14.13.40). Catalysed by anthraniloyl-CoA monooxygenase: CATMQ487_42190.
Anthraniloyl-CoA => 2-Amino-5-oxocyclohex-1-enecarbonyl-CoA. Anthraniloyl-CoA + Oxygen + 2 NADPH + 2 H+ <=> 2-Amino-5-oxocyclohex-1-enecarbonyl-CoA + H2O + 2 NADP+ (R03999, EC 1.14.13.40). Catalysed by anthraniloyl-CoA monooxygenase: CATMQ487_42190.
Benzoate => Benzoyl-CoA. ATP + Benzoate + CoA <=> AMP + Diphosphate + Benzoyl-CoA (R01422, EC 6.2.1.25). Catalysed by benzoate-CoA ligase: CATMQ487_11100.
Vanillate => 3,4-Dihydroxybenzoate. Vanillate + Oxygen + NADH + H+ <=> 3,4-Dihydroxybenzoate + NAD+ + H2O + Formaldehyde (R05274, EC 1.14.13.82). Catalysed by vanillate monooxygenase: vanA (CATMQ487_47070).
3,4-Dihydroxybenzoate => 4-Carboxy-2-hydroxymuconate semialdehyde. 3,4-Dihydroxybenzoate + Oxygen <=> 4-Carboxy-2-hydroxymuconate semialdehyde (R01632, EC 1.13.11.8). Catalysed by protocatechuate 4,5-dioxygenase, alpha chain: CATMQ487_08070, CATMQ487_08200; protocatechuate 4,5-dioxygenase, beta chain: pcaH_1 (CATMQ487_08080), pcaH_2 (CATMQ487_08210).
Links Ferulate and Feruloyl-CoA. Ferulate + CoA + ATP <=> Feruloyl-CoA + Products of ATP breakdown (R05744, EC 6.2.1.34). Catalysed by trans-feruloyl-CoA synthase: CATMQ487_11030, CATMQ487_47200.
Phenol => Catechol. Phenol + Oxygen + NADPH + H+ <=> Catechol + NADP+ + H2O (R00815, EC 1.14.13.7). Catalysed by phenol 2-monooxygenase (NADPH): CATMQ487_34310.
Phenol => 4-Hydroxybenzoate. 4-Hydroxybenzoate <=> Phenol + CO2 (R01238, EC 4.1.1.61). Catalysed by flavin prenyltransferase: ubiX (CATMQ487_12530).
Crotonoyl-CoA => (S)-3-Hydroxybutanoyl-CoA. (S)-3-Hydroxybutanoyl-CoA <=> Crotonoyl-CoA + H2O (R03026, EC 4.2.1.17). Catalysed by enoyl-CoA hydratase: CATMQ487_07490, dcaE (CATMQ487_31840).
Benzamide => Benzoate. Benzamide + H2O <=> Benzoate + Ammonia (R05590, EC 3.5.1.4). Catalysed by amidase: CATMQ487_32470, CATMQ487_40790.
3-O-Methylgallate => 2-Pyrone-4,6-dicarboxylate. 3-O-Methylgallate + Oxygen <=> 2-Pyrone-4,6-dicarboxylate + Methanol (R04280, EC 1.13.11.8). Catalysed by protocatechuate 4,5-dioxygenase, alpha chain: CATMQ487_08070, CATMQ487_08200; protocatechuate 4,5-dioxygenase, beta chain: pcaH_1, pcaH_2.
2-Pyrone-4,6-dicarboxylate => (1E)-4-Oxobut-1-ene-1,2,4-tricarboxylate. 2-Pyrone-4,6-dicarboxylate + H2O <=> (1E)-4-Oxobut-1-ene-1,2,4-tricarboxylate (R04277, EC 3.1.1.57). Catalysed by 2-pyrone-4,6-dicarboxylate lactonase: CATMQ487_08060.
1,2,3-Trihydroxybenzene <=> Phloroglucinol (R04297, EC 5.4.4.9). Catalysed by pyrogallol-phloroglucinol isomerase large subunit: CATMQ487_25240; pyrogallol-phloroglucinol isomerase small subunit: CATMQ487_25230.
Gallate => (1E)-4-Oxobut-1-ene-1,2,4-tricarboxylate. Gallate + Oxygen <=> (1E)-4-Oxobut-1-ene-1,2,4-tricarboxylate (R09565, EC 1.13.11.8). Catalysed by protocatechuate 4,5-dioxygenase, alpha chain: CATMQ487_08070, CATMQ487_08200; protocatechuate 4,5-dioxygenase, beta chain: pcaH_1, pcaH_2.
3-O-Methylgallate => 4-Carboxy-2-hydroxy-6-methoxy-6-oxohexa-2,4-dienoate. 3-O-Methylgallate + Oxygen <=> 4-Carboxy-2-hydroxy-6-methoxy-6-oxohexa-2,4-dienoate (R09272, EC 1.13.11.8). Catalysed by protocatechuate 4,5-dioxygenase, alpha chain: CATMQ487_08070, CATMQ487_08200; protocatechuate 4,5-dioxygenase, beta chain: pcaH_1, pcaH_2.
3-Hydroxyaminophenol <=> Aminohydroquinone (R06988, EC 5.4.4.3). Catalysed by 3-(hydroxyamino)phenol mutase: glnA (CATMQ487_50030).
3-Hydroxyaminophenol <=> 4-Aminocatechol (R09284, EC 5.4.4.3). Catalysed by 3-(hydroxyamino)phenol mutase: glnA.
Links 4-Nitrobenzoate and 4-Hydroxylaminobenzoate. 4-Nitrobenzoate + 2 NADPH + 2 H+ <=> 4-Hydroxylaminobenzoate + 2 NADP+ + H2O (R13557, EC 1.7.1.-). Catalysed by 4-nitrobenzoate reductase: CATMQ487_36080.
2-Hydroxy-2-hydropyrone-4,6-dicarboxylate + NAD+ <=> 2-Pyrone-4,6-dicarboxylate + NADH + H+ (R04278, EC 1.1.1.312). Catalysed by 2-hydroxy-4-carboxymuconate semialdehyde hemiacetal dehydrogenase: CATMQ487_08090.
2-Hydroxy-2-hydropyrone-4,6-dicarboxylate + NADP+ <=> 2-Pyrone-4,6-dicarboxylate + NADPH + H+ (R04279, EC 1.1.1.312). Catalysed by 2-hydroxy-4-carboxymuconate semialdehyde hemiacetal dehydrogenase: CATMQ487_08090.
